oxalate degradation V

Organism: Synechococcus elongatus PCC 7942
Source: SynelCyc 26.5
This pathway was predicted computationally in this organism.

Steps:
1. oxalate + H+ => formate + CO2 (EC 4.1.1.2; OXALATE-DECARBOXYLASE-RXN)
   enzyme: oxalate decarboxylase, encoded by oxdC (SYNPCC7942_2388)

Genes (1): oxdC

Identifier: PWY-6698
Pathway class: Oxalate Degradation
Evidence: computational
